Biotin biosynthesis in Mesobacillus selenatarsenatis SF-1

Class: Cofactor biosynthesis. Proteins placed by automatic annotation (unreviewed entries).

Sub-pathway: biotin from 7,8-diaminononanoate
Step 2 of 2: biotin synthase (EC 2.8.1.6). Genes: bioB (SAMD00020551_3233, A0A0A8X7Q7)
  (4R,5S)-dethiobiotin + (sulfur carrier)-SH + 2 reduced [2Fe-2S]-[ferredoxin] + 2 S-adenosyl-L-methionine = (sulfur carrier)-H + biotin + 2 5'-deoxyadenosine + 2 L-methionine + 2 oxidized [2Fe-2S]-[ferredoxin] [RHEA:22060]
